Organism: Arabidopsis thaliana
Source: MapMan bin assignment (PLAZA 5.0)

Genes assigned to this bin (1):
- AT5G15750 (Alpha-L RNA-binding motif/Ribosomal protein S4 family protein)

MapMan bin: Protein biosynthesis > ribosome biogenesis > small ribosomal subunit (SSU) > SSU processome > pre-40S ribosomal subunit nuclear assembly > MPP10 module > assembly factor (Imp3)
Identifier: 17.1.3.2.1.1.1
Parent bin: Protein biosynthesis > ribosome biogenesis > small ribosomal subunit (SSU) > SSU processome > pre-40S ribosomal subunit nuclear assembly > MPP10 module
